LOC101505784 targets
Cicer arietinum, PlantRegMap

Product: protein FAR-RED ELONGATED HYPOCOTYL 3
Method: promoter scan with the factor's binding motif, no further support

Genes with the motif in their promoter (693):
LOC101503966, LOC101499512, LOC101504534, LOC101505367, LOC101512849, LOC101492267, LOC101489562, LOC101495222, LOC101513385, LOC101514376, LOC105851161, LOC101504943, LOC101514355, LOC101511497, LOC101513061, LOC101498080, LOC105851705, LOC101497882, LOC101492126, LOC101513113, LOC101499026, LOC101500667, LOC101502889, LOC105852390, LOC101509532,
LOC101513328, LOC101496812, LOC101507959, LOC101511040, LOC101511237, LOC101499997, LOC101507487, LOC101509889, LOC101500366, LOC101494618, LOC101496296, LOC101504818, LOC101492987, LOC101490426, LOC101501273, LOC101495793, LOC105851826, LOC101503434, LOC101507662, LOC101493800, LOC105852951, LOC101505599, LOC101494753, LOC101502213, LOC101501918,
LOC101491251, LOC101496999, LOC105852579, LOC101489158, LOC101511939, LOC101493801, LOC101492080, LOC101501269, LOC101489041, LOC101507589, LOC101512960, LOC101489065, LOC101506393, LOC101497222, LOC101510281, LOC101497151, LOC101511571, LOC101497424, LOC101490078, LOC101494933, LOC101507039, LOC101495446, LOC101496809, LOC101498989, LOC101510515,
LOC101492362, LOC101500973, LOC101490474, LOC101491583, LOC101490580, LOC101511061, LOC101514953, LOC101499641, LOC101505655, LOC101488829, LOC101512484, LOC101507481, LOC101490520, LOC101503044, LOC101491664, LOC101505308, LOC101502282, LOC101502866, LOC101489271, LOC101505095, LOC101512743, LOC101509530, LOC101502932, LOC101491593, LOC101510523,
LOC101501117, LOC101508457, LOC101494045, LOC101493765, LOC101493258, LOC101503433, LOC101500867, LOC101507266, LOC101512564, LOC101495040, LOC101504527, LOC101495438, LOC101491390, LOC101490587, LOC101508479, LOC101510268, LOC101513343, LOC101505418, LOC101512037, LOC101508315, LOC101513792, LOC101499425, LOC105851562, LOC101492024, LOC101493657,
LOC101497526, LOC101495777, LOC101502254, LOC101514642, LOC101493735, LOC101498784, LOC101497973, LOC101501493, LOC101490076, LOC101491337, LOC101492331, LOC101514835, LOC101495396, LOC101491629, LOC101498377, LOC101513164, LOC101506420, LOC101509659, LOC105851216, LOC101499253, LOC101498529, LOC101513918, LOC105851124, LOC101511833, LOC101503103,
LOC101510062, LOC101490879, LOC101492856, LOC101495488, LOC101489958, LOC105851298, LOC101510532, LOC101488264, LOC101514498, LOC101504242, LOC101502217, LOC101507496, LOC101496831, LOC101507099, LOC101498795, LOC101498987, LOC101497375, LOC101508719, LOC101503956, LOC101509771, LOC105852767, LOC101495788, LOC101515501, LOC101490187, LOC101507286,
LOC101488549, LOC101492924, LOC101491293, LOC105851903, LOC101514566, LOC101489513, LOC101489741, LOC101493303, LOC101496732, LOC101499907, LOC101511384, LOC101493872, LOC101507745, LOC101500192, LOC101509064, LOC101508192, LOC101512064, LOC101497757, LOC101489524, LOC101495300, LOC101506932, LOC101499765, LOC101492354, LOC101496389, LOC101509608,
LOC101498403, LOC101490391, LOC101492932, LOC101496572, LOC101500228, LOC101508804, LOC101499420, LOC101511829, LOC101500237, LOC101506937, LOC101508780, LOC105852666, LOC105852017, LOC101512760, LOC101513724, LOC101515706, LOC101501931, LOC101506120, LOC101495630, LOC101496149, LOC101512146, LOC101495785, LOC105852027, LOC101497624, LOC101501924,
LOC101506579, LOC101493617, LOC101504781, LOC101503183, LOC101514212, LOC101490197, LOC101498503, LOC105852018, LOC101509319, LOC101505275, LOC101512169, LOC105852160, LOC101493167, LOC101509987, LOC101514250, LOC101490770, LOC101498815, LOC101498796, LOC101494794, LOC101514477, LOC101494918, LOC101504469, LOC101508236, LOC101506526, LOC101502119,
LOC101498016, LOC101504559, LOC101490191, LOC101499812, LOC105851236, LOC101497556, LOC101492537, LOC101509156, LOC101497893, LOC101509833, LOC101502446, LOC101490985, LOC101515283, LOC101488392, LOC101499771, LOC101497189, LOC101507635, LOC101504278, LOC101495986, LOC101507384, LOC101489887, LOC101489260, LOC101489875, LOC101506975, LOC101514919,
LOC101501415, LOC105852858, LOC101510238, LOC101514119, LOC101503438, LOC101512249, LOC101509404, LOC101510599, LOC101489108, LOC101511245, LOC101513215, LOC101504948, LOC101491215, LOC101513944, LOC101492564, LOC101514753, LOC101513141, LOC101496050, LOC101490585, LOC101507116, LOC101489252, LOC101498159, LOC101506965, LOC101496188, LOC101498142,
LOC101511126, LOC101490598, LOC101491372, LOC105851913, LOC101508690, LOC101492951, LOC105852561, LOC101511282, LOC101499309, LOC101507520, LOC101500569, LOC101504981, LOC105851960, LOC101501995, LOC101510734, LOC101491752, LOC101512274, LOC105851977, LOC101489169, LOC101510893, LOC105852030, LOC101508634, LOC101492981, LOC101491767, LOC105852362,
LOC101504181, LOC101512303, LOC101488942, LOC101502694, LOC101504445, LOC101504401, LOC101494297, LOC101494483, LOC101514990, LOC101496775, MPK1, LOC101495556, LOC105851696, TRNAF-GAA, LOC101504655, LOC101497963, LOC101496402, LOC101501463, LOC101499222, LOC105851306, LOC101510051, LOC101501792, LOC101514607, LOC101495895, LOC101491697,
LOC101509419, LOC101504498, LOC101514038, LOC101507612, LOC101492823, LOC101510707, LOC101489470, LOC101495626, LOC101501407, LOC101488823, LOC101505853, LOC101490564, LOC101488218, LOC105851404, LOC101504199, LOC101500785, LOC101492805, LOC101504619, LOC101494886, LOC101505572, LOC101511198, LOC101500653, LOC101490271, LOC101491243, LOC105852739,
LOC101511364, LOC101492216, LOC101501389, LOC101513454, LOC101490278, LOC101495427, LOC101512635, LOC101501731, LOC101489433, LOC101494267, LOC101513334, LOC101513198, LOC101506710, LOC101491975, LOC101497283, LOC101511471, LOC101494191, LOC101497976, LOC101513302, LOC105852065, LOC101498248, LOC101512331, LOC101495307, LOC101495351, LOC101503174,
LOC101492662, LOC101504733, LOC101499597, LOC101512420, LOC101515627, LOC101496317, LOC101493134, LOC101511207, LOC101494647, LOC101493317, LOC101501296, LOC101495436, LOC101498338, LOC101493971, LOC101490397, LOC105852800, LOC101513010, LOC101514522, LOC101504679, LOC101488301, LOC101510522, LOC101504606, LOC101508651, LOC101502900, LOC101500721,
LOC101512637, LOC105852050, LOC101490430, LOC101499518, LOC101498911, LOC101489481, LOC101511036, LOC101491923, LOC101504927, LOC101493502, LOC101490124, LOC101500288, LOC101500550, LOC101493246, LOC101504295, LOC101502054, LOC101506153, LOC101489728, LOC101498324, LOC101512782, LOC101511246, LOC101508476, LOC101505632, LOC101498268, LOC105851047,
LOC105852915, LOC101510064, LOC105851838, LOC101489125, LOC101505186, LOC101513809, LOC105851185, LOC101498299, LOC101507052, LOC105852839, LOC101512334, LOC101506432, LOC101512636, LOC101514482, LOC101494912, LOC101508102, LOC101499485, LOC101507900, LOC101498359, LOC101500290, LOC105852999, LOC101507844, LOC101514454, LOC101494733, LOC101489705,
LOC101507059, LOC101508074, LOC101490780, LOC101514911, LOC101506525, LOC101501349, LOC101509207, LOC101493337, LOC101493752, LOC105851243, LOC101488833, LOC101495395, LOC101505629, LOC101511232, LOC101511610, LOC101512595, LOC101503866, LOC101511066, LOC105852809, LOC101508011, LOC101491481, LOC101508635, LOC101493641, LOC101509288, LOC101501514,
LOC101488419, LOC101495286, LOC101505117, LOC101504128, LOC101495320, LOC101491916, LOC101508563, LOC101508929, LOC101500824, LOC101498789, LOC101509198, LOC101513036, LOC101503218, LOC101513994, LOC101489739, LOC101491550, LOC101501197, LOC101492666, LOC101502627, LOC101501250, LOC101515035, LOC101490258, LOC101514657, LOC101495754, LOC105851423,
LOC101488439, LOC105851235, LOC101492657, LOC101506495, LOC105851771, LOC101511011, LOC101506063, LOC101500267, LOC101502322, LOC101493697, LOC101492328, LOC101503634, LOC101512047, LOC101506705, LOC101500232, LOC101511628, LOC101489413, LOC101514402, LOC101498947, LOC101493681, LOC101494547, LOC101510900, LOC101513480, LOC101499488, TRNAP-AGG,
LOC101493032, LOC101503015, LOC101494795, LOC101509129, LOC101500238, LOC101488432, LOC101497332, LOC101496955, LOC101503471, LOC101504094, LOC101497397, LOC101515014, LOC101505092, LOC101502279, LOC101503054, LOC101512645, LOC101513980, LOC101494787, LOC101499355, LOC101507069, LOC101506769, LOC101505729, LOC101509984, LOC101499700, LOC101495138,
LOC101508509, LOC101495443, LOC101493649, LOC105851555, LOC101492383, LOC105852670, LOC101508629, LOC101511742, LOC105852719, LOC101503193, LOC101497291, LOC101490636, LOC101488753, LOC105851046, LOC101504957, LOC101502256, LOC101499212, LOC101496742, TRNAH-GUG, LOC101497228, LOC101513842, LOC101488447, LOC101512978, LOC101502927, LOC101511080,
LOC101506071, LOC101489237, LOC101513172, LOC101497663, LOC101495503, LOC101515083, LOC101492756, LOC101497583, LOC101514370, LOC101515779, LOC101508169, LOC101495848, LOC101506812, LOC101489463, LOC101492351, LOC101501890, LOC101501855, LOC101513081, LOC101498712, LOC101492238, LOC101496502, LOC101496985, LOC101489064, LOC101508281, LOC101511321,
LOC101496239, LOC101514065, LOC101511370, LOC101495092, LOC105851646, LOC101492452, LOC101505535, LOC105852087, LOC101499915, LOC101505901, LOC101502816, LOC101515249, LOC101492572, LOC101508466, LOC101500810, LOC101495134, LOC101505687, LOC101496560, LOC101495133, LOC101506643, LOC105852131, LOC101496799, LOC101513304, LOC101511472, LOC101494182,
LOC101514379, LOC101503488, LOC101512598, LOC101513679, LOC101497518, LOC101512317, LOC101508866, LOC105851570, LOC101489594, LOC101505470, LOC101489783, LOC101515120, LOC101495000, LOC101504051, LOC101490389, LOC101490025, LOC101508614, LOC105851567, LOC101491116, TRNAG-CCC, LOC101503088, LOC101496645, LOC101488984, LOC101511143, LOC101505696,
LOC101502079, LOC101501453, LOC101497818, LOC101507431, LOC101496577, LOC101507650, LOC101492894, LOC101502108, LOC105853051, LOC101493385, LOC101504769, LOC101495433, LOC101488486, LOC101514139, LOC101497463, LOC101494072, LOC101498874, LOC101505349
